Organism: Crenobacter caeni. Proteins placed by automatic annotation (unreviewed entries).

Member: dTDP-4-dehydrorhamnose 3,5-epimerase (EC 5.1.3.13). Genes: rfbC (GZH52_10940, A0A6B2KT48)
  dTDP-4-dehydro-6-deoxy-alpha-D-glucose = dTDP-4-dehydro-beta-L-rhamnose [RHEA:16969]
Member: dTDP-4-dehydrorhamnose reductase (EC 1.1.1.133). Genes: rfbD (GZH52_09395, A0A6B2KRY9), rfbD (GZH52_10945, A0A6B2KST7)
  dTDP-beta-L-rhamnose + NADP(+) = dTDP-4-dehydro-beta-L-rhamnose + NADPH + H(+) [RHEA:21796]

Pathway: dTDP-L-rhamnose biosynthesis (carbohydrate biosynthesis) in Crenobacter caeni.
